# Cellular respiration > oxidative phosphorylation > alternative NAD(P)H dehydrogenase activities > type-II NAD(P)H dehydrogenase activities > NAD(P)H dehydrogenase (NDC)

Organism: Prasinoderma coloniale
Source: MapMan bin assignment (PLAZA 5.0)

Genes assigned to this bin (1):
- PRCOL_00002259

Identifier: 2.4.2.1.3
Parent bin: Cellular respiration > oxidative phosphorylation > alternative NAD(P)H dehydrogenase activities > type-II NAD(P)H dehydrogenase activities
